Homoserine biosynthesis

Organism: Lupinus angustifolius
Source: Plant Reactome R-LAN-1119295; GO: L-homoserine biosynthetic process (GO:0009090)

Inferred computationally, by protein orthology, from the curated rice pathway; names of forms and residue numbers follow that pathway's proteins.

Parent pathway: Amino acid biosynthesis

Steps in order:

Step 1. aspartate kinase
Inputs: L-Asp + ATP
Outputs: L-aspartyl-4-phosphate + ADP
Takes place in: cytosol
Catalyst: aspartate kinase, aspartate kinase activity (EC 2.7.2.4)
Where:
  L-Asp = L-aspartate(1-)
  L-aspartyl-4-phosphate = 4-phospho-L-aspartic acid
  aspartate kinase = any of Homologues of aspartokinase (LOC_OS03G63330.1), Homologues of bifunctional aspartokinase/homoserine dehydrogenase (LOC_OS08G25390.1)
  Homologues of aspartokinase (LOC_OS03G63330.1) = any of LOC109338151, LOC109347487, LOC109335727
  Homologues of bifunctional aspartokinase/homoserine dehydrogenase (LOC_OS08G25390.1) = any of LOC109340376, LOC109339618
Leads to: step 2
Leads on, in another pathway, to: aspartate-semialdehyde dehydrogenase plastidic (in Lysine biosynthesis VI)

Step 2. aspartate-semialdehyde dehydrogenase
Inputs: L-aspartyl-4-phosphate + NADPH + H+
Outputs: L-aspartate-semialdehyde + NADP+ + Pi
Takes place in: cytosol
Catalyst: aspartate-semialdehyde dehydrogenase, aspartate-semialdehyde dehydrogenase (NADP+) activity (EC 1.2.1.11)
Where:
  L-aspartate-semialdehyde = L-aspartic 4-semialdehyde
  aspartate-semialdehyde dehydrogenase = any of LOC109337775, Homologues of semialdehyde dehydrogenase (LOC_OS03G55280.1)
  Homologues of semialdehyde dehydrogenase (LOC_OS03G55280.1) = any of LOC109330580, LOC109349721, LOC109333390
Leads to: step 3
Leads on, in another pathway, to: dihydrodipicolinate synthase (in Lysine biosynthesis I)

Step 3. homoserine dehydrogenase
Inputs: L-aspartate-semialdehyde + H+ + NAD(P)H
Outputs: homoserine + NAD(P)+
Takes place in: cytosol
Catalyst: homoserine dehydrogenase, homoserine dehydrogenase activity (EC 1.1.1.3)
Where:
  NAD(P)H = any of NADH, NADPH
  homoserine = L-homoserine
  NAD(P)+ = any of NAD+, NADP+
  homoserine dehydrogenase = any of LOC109336706, Homologues of bifunctional aspartokinase/homoserine dehydrogenase (LOC_OS08G25390.1)
Leads on, in another pathway, to: homoserine kinase (in Methionine biosynthesis II)

Genes (10): LOC109330580, LOC109333390, LOC109335727, LOC109336706, LOC109337775, LOC109338151, LOC109339618, LOC109340376, LOC109347487, LOC109349721